DUMP biosynthesis in Pandoraea terrigena

Class: Pyrimidine metabolism. Proteins placed by automatic annotation (unreviewed entries).

Sub-pathway: dUMP from dCTP (dUTP route)
Step 1 of 2: dCTP deaminase (EC 3.5.4.13). Genes: dcd (PTE31013_04714, A0A5E4YQU0)
  dCTP + H2O + H(+) = dUTP + NH4(+) [RHEA:22680]
Step 2 of 2: dUTP diphosphatase (EC 3.6.1.23). Genes: dut (PTE31013_01070, A0A5E4SYM7)
  dUTP + H2O = dUMP + diphosphate + H(+) [RHEA:10248]
